Organism: Caldichromatium japonicum. Proteins placed by automatic annotation (unreviewed entries).

Sub-pathway: AMP from ADP
Step 1 of 1: adenylate kinase (EC 2.7.4.3). Genes: adk (GWK36_04435, A0A6G7VBK4)
  AMP + ATP = 2 ADP [RHEA:12973]

Pathway: AMP biosynthesis via salvage pathway (purine metabolism) in Caldichromatium japonicum.
